Fatty acid synthesis in Rhodococcus rhodochrous ATCC 21198 (part 1 of 3)
Subsystem of AGORA2 Rhodococcus rhodochrous ATCC 21198, a genome-scale metabolic model of Rhodococcus rhodochrous ATCC 21198, version 2.01. It holds 153 reactions and 169 genes.

- cis-dec-3-enoyl-[acyl-carrier protein] (n-C10:1) + H+ + Malonyl-[acyl-carrier protein] => 3-oxo-cis-dodec-5-enoyl-[acyl-carrier protein] + acyl carrier protein + CO2 in the cytosol. 3-oxoacyl-[acyl-carrier-protein] synthase (n-C12:1) (EC 2.3.1.41), no gene assigned.
- cis-dodec-5-enoyl-[acyl-carrier protein] (n-C12:1) + H+ + Malonyl-[acyl-carrier protein] => 3-oxo-cis-myristol-7-eoyl-[acyl-carrier protein] + acyl carrier protein + CO2 in the cytosol. 3-oxoacyl-[acyl-carrier-protein] synthase (n-C14:1) (EC 2.3.1.41), no gene assigned.
- H+ + Malonyl-[acyl-carrier protein] + cis-tetradec-7-enoyl-[acyl-carrier protein] (n-C14:1) => 3-oxo-cis-palm-9-eoyl-[acyl-carrier protein] + acyl carrier protein + CO2 in the cytosol. 3-oxoacyl-[acyl-carrier-protein] synthase (n-C16:1) (EC 2.3.1.41), no gene assigned.
- H+ + cis-hexadec-9-enoyl-[acyl-carrier protein] (n-C16:1) + Malonyl-[acyl-carrier protein] => 3-oxo-cis-vacc-11-enoyl-[acyl-carrier protein] + acyl carrier protein + CO2 in the cytosol. 3-oxoacyl-[acyl-carrier-protein] synthase (n-C18:1) (EC 2.3.1.41), no gene assigned.
- 2-methylpropionyl-ACP,isobutyryl-ACP + H+ + Malonyl-[acyl-carrier protein] => 4-methyl-3-oxo-pentanoyl-ACP + acyl carrier protein + CO2 in the cytosol. 2-methylpropionyl-ACPmalonyl-[acyl-carrier-protein] C-acyltransferase (decarboxylating) (EC 2.3.1.41), encoded by g.214743.CDS.4395 and (g.214743.CDS.4252 or g.214743.CDS.3123 or g.214743.CDS.2009 or g.214743.CDS.5811).
- 4-methyl-3-oxo-pentanoyl-ACP + H+ + NADPH <=> 4-methyl-3-hydroxy-pentanoyl-ACP + NADP+ in the cytosol. 4-methyl-3-oxo-pentanoyl-ACPNADP+ oxidoreductase (EC 1.1.1.100), encoded by g.214743.CDS.5094 or g.214743.CDS.2946 or g.214743.CDS.704 or g.214743.CDS.2323 or g.214743.CDS.3057 or g.214743.CDS.869 or g.214743.CDS.5686 or g.214743.CDS.2717 or g.214743.CDS.3349 or g.214743.CDS.2124 or g.214743.CDS.2446 or g.214743.CDS.3772 or g.214743.CDS.5443 or g.214743.CDS.3189 or g.214743.CDS.2070 or g.214743.CDS.1122 or g.214743.CDS.3752 or g.214743.CDS.149 or g.214743.CDS.2504 or g.214743.CDS.2100 or g.214743.CDS.2993 or g.214743.CDS.3657 or g.214743.CDS.1614 or g.214743.CDS.1100 or g.214743.CDS.2881 or g.214743.CDS.2368 or g.214743.CDS.1382 or g.214743.CDS.2571 or g.214743.CDS.1672 or g.214743.CDS.3648 or g.214743.CDS.526 or g.214743.CDS.673 or g.214743.CDS.396 or g.214743.CDS.5433 or g.214743.CDS.5314 or g.214743.CDS.1401.
- 3-methylbutanoyl-ACP,isovaleryl-ACP + H+ + Malonyl-[acyl-carrier protein] => 5-methyl-3-oxo-hexanoyl-ACP + acyl carrier protein + CO2 in the cytosol. 3-methylbutanoyl-ACPmalonyl-[acyl-carrier-protein] C-acyltransferase (decarboxylating) (EC 2.3.1.41), encoded by g.214743.CDS.4395 and (g.214743.CDS.2009 or g.214743.CDS.5811 or g.214743.CDS.3123 or g.214743.CDS.4252).
- 5-methyl-3-oxo-hexanoyl-ACP + H+ + NADPH <=> 5-methyl-3-hydroxy-hexanoyl-ACP + NADP+ in the cytosol. 5-methyl-3-oxo-hexanoyl-ACPNADP+ oxidoreductase (EC 1.1.1.100), encoded by g.214743.CDS.5686 or g.214743.CDS.2717 or g.214743.CDS.3189 or g.214743.CDS.5443 or g.214743.CDS.2070 or g.214743.CDS.3772 or g.214743.CDS.2124 or g.214743.CDS.2446 or g.214743.CDS.3349 or g.214743.CDS.2946 or g.214743.CDS.5094 or g.214743.CDS.2323 or g.214743.CDS.3057 or g.214743.CDS.869 or g.214743.CDS.704 or g.214743.CDS.1100 or g.214743.CDS.2881 or g.214743.CDS.2993 or g.214743.CDS.3657 or g.214743.CDS.1614 or g.214743.CDS.5433 or g.214743.CDS.1401 or g.214743.CDS.5314 or g.214743.CDS.526 or g.214743.CDS.673 or g.214743.CDS.396 or g.214743.CDS.1382 or g.214743.CDS.2571 or g.214743.CDS.1672 or g.214743.CDS.3648 or g.214743.CDS.2368 or g.214743.CDS.3752 or g.214743.CDS.1122 or g.214743.CDS.2100 or g.214743.CDS.2504 or g.214743.CDS.149.
- 5-methyl-3-hydroxy-hexanoyl-ACP => 5-methyl-trans-hex-2-enoyl-ACP + H2O in the cytosol. 5-methyl-3-hydroxy-hexanoyl-ACP hydro-lyase (EC 4.2.1.59), no gene assigned.
- 5-methyl-trans-hex-2-enoyl-ACP + H+ + NADPH => 5-methyl-hexanoyl-ACP + NADP+ in the cytosol. 5mthex2eACP[c][e]:nad[c]P+ oxidoreductase (A-specific) (EC 1.3.1.10), encoded by g.214743.CDS.5964.
- 5-methyl-hexanoyl-ACP + H+ + Malonyl-[acyl-carrier protein] => 7-methyl-3-oxo-octanoyl-ACP + acyl carrier protein + CO2 in the cytosol. 5-methyl-hexanoyl-ACPmalonyl-[acyl-carrier-protein] C-acyltransferase (decarboxylating) (EC 2.3.1.41), encoded by g.214743.CDS.4395 and (g.214743.CDS.5811 or g.214743.CDS.2009 or g.214743.CDS.3123 or g.214743.CDS.4252).
- 7-methyl-3-oxo-octanoyl-ACP + H+ + NADPH <=> 7-methyl-3-hydroxy-octanoyl-ACP + NADP+ in the cytosol. 7-methyl-3-oxo-octanoyl-ACPNADP+ oxidoreductase (EC 1.1.1.100), encoded by g.214743.CDS.5094 or g.214743.CDS.2946 or g.214743.CDS.704 or g.214743.CDS.869 or g.214743.CDS.2323 or g.214743.CDS.3057 or g.214743.CDS.2717 or g.214743.CDS.5686 or g.214743.CDS.3349 or g.214743.CDS.2124 or g.214743.CDS.3772 or g.214743.CDS.2446 or g.214743.CDS.2070 or g.214743.CDS.3189 or g.214743.CDS.5443 or g.214743.CDS.1122 or g.214743.CDS.3752 or g.214743.CDS.149 or g.214743.CDS.2504 or g.214743.CDS.2100 or g.214743.CDS.3657 or g.214743.CDS.1614 or g.214743.CDS.2993 or g.214743.CDS.2881 or g.214743.CDS.1100 or g.214743.CDS.2368 or g.214743.CDS.3648 or g.214743.CDS.1672 or g.214743.CDS.1382 or g.214743.CDS.2571 or g.214743.CDS.673 or g.214743.CDS.396 or g.214743.CDS.526 or g.214743.CDS.1401 or g.214743.CDS.5314 or g.214743.CDS.5433.
- 7-methyl-3-hydroxy-octanoyl-ACP => 7-methyl-trans-oct-2-enoyl-ACP + H2O in the cytosol. 7-methyl-3-hydroxy-octanoyl-ACP hydro-lyase (EC 4.2.1.59), no gene assigned.
- 7-methyl-trans-oct-2-enoyl-ACP + H+ + NADPH => 7-methyl-octanoyl-ACP + NADP+ in the cytosol. 7mtoct2eACP[c][e]:nad[c]P+ oxidoreductase (A-specific) (EC 1.3.1.10), encoded by g.214743.CDS.5964.
- 7-methyl-octanoyl-ACP + H+ + Malonyl-[acyl-carrier protein] => 9-methyl-3-oxo-decanoyl-ACP + acyl carrier protein + CO2 in the cytosol. 7-methyl-octanoyl-ACPmalonyl-[acyl-carrier-protein] C-acyltransferase (decarboxylating) (EC 2.3.1.41), encoded by g.214743.CDS.4395 and (g.214743.CDS.4252 or g.214743.CDS.3123 or g.214743.CDS.2009 or g.214743.CDS.5811).
- 9-methyl-3-oxo-decanoyl-ACP + H+ + NADPH <=> 9-methyl-3-hydroxy-decanoyl-ACP + NADP+ in the cytosol. 9-methyl-3-oxo-decanoyl-ACPNADP+ oxidoreductase (EC 1.1.1.100), encoded by g.214743.CDS.2946 or g.214743.CDS.5094 or g.214743.CDS.3057 or g.214743.CDS.2323 or g.214743.CDS.869 or g.214743.CDS.704 or g.214743.CDS.5686 or g.214743.CDS.2717 or g.214743.CDS.3189 or g.214743.CDS.5443 or g.214743.CDS.2070 or g.214743.CDS.2124 or g.214743.CDS.2446 or g.214743.CDS.3772 or g.214743.CDS.3349 or g.214743.CDS.3752 or g.214743.CDS.1122 or g.214743.CDS.2100 or g.214743.CDS.2504 or g.214743.CDS.149 or g.214743.CDS.1100 or g.214743.CDS.2881 or g.214743.CDS.2993 or g.214743.CDS.3657 or g.214743.CDS.1614 or g.214743.CDS.5433 or g.214743.CDS.1401 or g.214743.CDS.5314 or g.214743.CDS.526 or g.214743.CDS.673 or g.214743.CDS.396 or g.214743.CDS.2571 or g.214743.CDS.1382 or g.214743.CDS.1672 or g.214743.CDS.3648 or g.214743.CDS.2368.
- 9-methyl-3-hydroxy-decanoyl-ACP => 9-methyl-trans-dec-2-enoyl-ACP + H2O in the cytosol. 9-methyl-3-hydroxy-decanoyl-ACP hydro-lyase (EC 4.2.1.59), no gene assigned.
- 9-methyl-trans-dec-2-enoyl-ACP + H+ + NADPH => 9-methyl-decanoyl-ACP + NADP+ in the cytosol. 9mtdec2eACP[c][e]:nad[c]P+ oxidoreductase (A-specific (EC 1.3.1.10), encoded by g.214743.CDS.5964.
- 9-methyl-decanoyl-ACP + H+ + Malonyl-[acyl-carrier protein] => 11-methyl-3-oxo-dodecanoyl-ACP + acyl carrier protein + CO2 in the cytosol. 9-methyl-decanoyl-ACPmalonyl-[acyl-carrier-protein] C-acyltransferase (decarboxylating) (EC 2.3.1.41), encoded by g.214743.CDS.4395 and (g.214743.CDS.4252 or g.214743.CDS.3123 or g.214743.CDS.2009 or g.214743.CDS.5811).
- 11-methyl-3-oxo-dodecanoyl-ACP + H+ + NADPH <=> 11-methyl-3-hydroxy-dodecanoyl-ACP + NADP+ in the cytosol. 11-methyl-3-oxo-dodecanoyl-ACPNADP+ oxidoreductase (EC 1.1.1.100), encoded by g.214743.CDS.3772 or g.214743.CDS.2124 or g.214743.CDS.2446 or g.214743.CDS.2070 or g.214743.CDS.3189 or g.214743.CDS.5443 or g.214743.CDS.3349 or g.214743.CDS.2717 or g.214743.CDS.5686 or g.214743.CDS.869 or g.214743.CDS.2323 or g.214743.CDS.3057 or g.214743.CDS.704 or g.214743.CDS.5094 or g.214743.CDS.2946 or g.214743.CDS.673 or g.214743.CDS.396 or g.214743.CDS.526 or g.214743.CDS.1401 or g.214743.CDS.5314 or g.214743.CDS.5433 or g.214743.CDS.2368 or g.214743.CDS.3648 or g.214743.CDS.1672 or g.214743.CDS.1382 or g.214743.CDS.2571 or g.214743.CDS.2881 or g.214743.CDS.1100 or g.214743.CDS.1614 or g.214743.CDS.3657 or g.214743.CDS.2993 or g.214743.CDS.2504 or g.214743.CDS.2100 or g.214743.CDS.149 or g.214743.CDS.1122 or g.214743.CDS.3752.
- 11-methyl-3-hydroxy-dodecanoyl-ACP => 11-methyl-trans-dodec-2-enoyl-ACP + H2O in the cytosol. 11-methyl-3-hydroxy-dodecanoyl-ACP hydro-lyase (EC 4.2.1.59), no gene assigned.
- 11-methyl-trans-dodec-2-enoyl-ACP + H+ + NADPH => 11-methyl-dodecanoyl-ACP + NADP+ in the cytosol. 11mtddec2eACP[c][e]:nad[c]P+ oxidoreductase (A-specific) (EC 1.3.1.10), encoded by g.214743.CDS.5964.
- 11-methyl-dodecanoyl-ACP + H+ + Malonyl-[acyl-carrier protein] => 13-methyl-3-oxo-tetra-decanoyl-ACP + acyl carrier protein + CO2 in the cytosol. 11-methyl-dodecanoyl-ACPmalonyl-[acyl-carrier-protein] C-acyltransferase (decarboxylating) (EC 2.3.1.41), encoded by (g.214743.CDS.3123 or g.214743.CDS.4252 or g.214743.CDS.2009 or g.214743.CDS.5811) and g.214743.CDS.4395.
- 13-methyl-3-oxo-tetra-decanoyl-ACP + H+ + NADPH <=> 13-methyl-3-hydroxy-tetra-decanoyl-ACP + NADP+ in the cytosol. 13-methyl-3-oxo-tetra-decanoyl-ACPNADP+ oxidoreductase (EC 1.1.1.100), encoded by g.214743.CDS.2993 or g.214743.CDS.3657 or g.214743.CDS.1614 or g.214743.CDS.1100 or g.214743.CDS.2881 or g.214743.CDS.2368 or g.214743.CDS.1382 or g.214743.CDS.2571 or g.214743.CDS.1672 or g.214743.CDS.3648 or g.214743.CDS.526 or g.214743.CDS.396 or g.214743.CDS.673 or g.214743.CDS.5433 or g.214743.CDS.1401 or g.214743.CDS.5314 or g.214743.CDS.1122 or g.214743.CDS.3752 or g.214743.CDS.149 or g.214743.CDS.2504 or g.214743.CDS.2100 or g.214743.CDS.5686 or g.214743.CDS.2717 or g.214743.CDS.3349 or g.214743.CDS.2446 or g.214743.CDS.2124 or g.214743.CDS.3772 or g.214743.CDS.3189 or g.214743.CDS.5443 or g.214743.CDS.2070 or g.214743.CDS.5094 or g.214743.CDS.2946 or g.214743.CDS.704 or g.214743.CDS.2323 or g.214743.CDS.3057 or g.214743.CDS.869.
- 13-methyl-3-hydroxy-tetra-decanoyl-ACP => 13-methyl-trans-tetra-dec-2-enoyl-ACP + H2O in the cytosol. 13-methyl-3-hydroxy-tetra-decanoyl-ACP hydro-lyase (EC 4.2.1.59), no gene assigned.
- 13-methyl-trans-tetra-dec-2-enoyl-ACP + H+ + NADPH => 13-methyl-tetra-decanoyl-ACP + NADP+ in the cytosol. 13mtmrs2eACP[c][e]:nad[c]P+ oxidoreductase (A-specific) (EC 1.3.1.10), encoded by g.214743.CDS.5964.
- 13-methyl-tetra-decanoyl-ACP + H+ + Malonyl-[acyl-carrier protein] => 15-methyl-3-oxo-hexa-decanoyl-ACP + acyl carrier protein + CO2 in the cytosol. 13-methyl-tetra-decanoyl-ACPmalonyl-[acyl-carrier-protein] C-acyltransferase (decarboxylating) (EC 2.3.1.41), encoded by g.214743.CDS.4395 and (g.214743.CDS.4252 or g.214743.CDS.3123 or g.214743.CDS.2009 or g.214743.CDS.5811).
- 15-methyl-3-oxo-hexa-decanoyl-ACP + H+ + NADPH <=> 15-methyl-3-hydroxy-hexa-decanoyl-ACP + NADP+ in the cytosol. 15-methyl-3-oxo-hexa-decanoyl-ACPNADP+ oxidoreductase (EC 1.1.1.100), encoded by g.214743.CDS.2504 or g.214743.CDS.2100 or g.214743.CDS.149 or g.214743.CDS.1122 or g.214743.CDS.3752 or g.214743.CDS.526 or g.214743.CDS.673 or g.214743.CDS.396 or g.214743.CDS.5433 or g.214743.CDS.1401 or g.214743.CDS.5314 or g.214743.CDS.2368 or g.214743.CDS.1382 or g.214743.CDS.1672 or g.214743.CDS.2571 or g.214743.CDS.3648 or g.214743.CDS.1100 or g.214743.CDS.2881 or g.214743.CDS.2993 or g.214743.CDS.1614 or g.214743.CDS.3657 or g.214743.CDS.3057 or g.214743.CDS.2323 or g.214743.CDS.869 or g.214743.CDS.704 or g.214743.CDS.5094 or g.214743.CDS.2946 or g.214743.CDS.2446 or g.214743.CDS.3772 or g.214743.CDS.2124 or g.214743.CDS.5443 or g.214743.CDS.3189 or g.214743.CDS.2070 or g.214743.CDS.3349 or g.214743.CDS.5686 or g.214743.CDS.2717.
- 15-methyl-3-hydroxy-hexa-decanoyl-ACP => 15-methyl-trans-hexa-dec-2-enoyl-ACP + H2O in the cytosol. 15-methyl-3-hydroxy-hexa-decanoyl-ACP hydro-lyase (EC 4.2.1.59), no gene assigned.
- 15-methyl-trans-hexa-dec-2-enoyl-ACP + H+ + NADPH => 15-methyl-hexa-decanoyl-ACP + NADP+ in the cytosol. 15mtpalm2eACP[c][e]:nad[c]P+ oxidoreductase (A-specific) (EC 1.3.1.10), encoded by g.214743.CDS.5964.
- 15-methyl-trans-hexa-dec-2-enoyl-ACP + H+ + NADH => 15-methyl-hexa-decanoyl-ACP + NAD+ in the cytosol. 15-methyl-trans-hexa-dec-2-enoyl-ACPNAD+ oxidoreductase (A-specific) (EC 1.3.1.9), encoded by g.214743.CDS.2308.
- 13-methyl-trans-tetra-dec-2-enoyl-ACP + H+ + NADH => 13-methyl-tetra-decanoyl-ACP + NAD+ in the cytosol. 13-methyl-trans-tetra-dec-2-enoyl-ACPNAD+ oxidoreductase (A-specific) (EC 1.3.1.9), encoded by g.214743.CDS.2308.
- 11-methyl-trans-dodec-2-enoyl-ACP + H+ + NADH => 11-methyl-dodecanoyl-ACP + NAD+ in the cytosol. 11-methyl-trans-dodec-2-enoyl-ACPNAD+ oxidoreductase (A-specific) (EC 1.3.1.9), encoded by g.214743.CDS.2308.
- 9-methyl-trans-dec-2-enoyl-ACP + H+ + NADH => 9-methyl-decanoyl-ACP + NAD+ in the cytosol. 9-methyl-trans-dec-2-enoyl-ACPNAD+ oxidoreductase (A-specific) (EC 1.3.1.9), encoded by g.214743.CDS.2308.
- 7-methyl-trans-oct-2-enoyl-ACP + H+ + NADH => 7-methyl-octanoyl-ACP + NAD+ in the cytosol. 7-methyl-trans-oct-2-enoyl-ACPNAD+ oxidoreductase (A-specific) (EC 1.3.1.9), encoded by g.214743.CDS.2308.
- 5-methyl-trans-hex-2-enoyl-ACP + H+ + NADH => 5-methyl-hexanoyl-ACP + NAD+ in the cytosol. 5-methyl-trans-hex-2-enoyl-ACPNAD+ oxidoreductase (A-specific) (EC 1.3.1.9), encoded by g.214743.CDS.2308.
- 2-methylbutanoyl-ACP,2-methylbutyryl-ACP + H+ + Malonyl-[acyl-carrier protein] => 4-methyl-3-oxo-hexanoyl-ACP + acyl carrier protein + CO2 in the cytosol. 4-methyl-3-oxo-hexanoyl-ACPmalonyl-[acyl-carrier-protein] C-acyltransferase (decarboxylating) (EC 2.3.1.41), encoded by (g.214743.CDS.3123 or g.214743.CDS.4252 or g.214743.CDS.2009 or g.214743.CDS.5811) and g.214743.CDS.4395.
- 4-methyl-3-oxo-hexanoyl-ACP + H+ + NADPH <=> 4-methyl-3-hydroxy-hexanoyl-ACP + NADP+ in the cytosol. 4-methyl-3-oxo-hexanoyl-ACPNADP+ oxidoreductase (EC 1.1.1.100), encoded by g.214743.CDS.5686 or g.214743.CDS.2717 or g.214743.CDS.5443 or g.214743.CDS.3189 or g.214743.CDS.2070 or g.214743.CDS.2446 or g.214743.CDS.2124 or g.214743.CDS.3772 or g.214743.CDS.3349 or g.214743.CDS.2946 or g.214743.CDS.5094 or g.214743.CDS.3057 or g.214743.CDS.2323 or g.214743.CDS.869 or g.214743.CDS.704 or g.214743.CDS.1100 or g.214743.CDS.2881 or g.214743.CDS.2993 or g.214743.CDS.1614 or g.214743.CDS.3657 or g.214743.CDS.5433 or g.214743.CDS.1401 or g.214743.CDS.5314 or g.214743.CDS.526 or g.214743.CDS.396 or g.214743.CDS.673 or g.214743.CDS.1672 or g.214743.CDS.1382 or g.214743.CDS.2571 or g.214743.CDS.3648 or g.214743.CDS.2368 or g.214743.CDS.3752 or g.214743.CDS.1122 or g.214743.CDS.2100 or g.214743.CDS.2504 or g.214743.CDS.149.
- 4-methyl-3-hydroxy-hexanoyl-ACP => 4-methyl-trans-hex-2-enoyl-ACP + H2O in the cytosol. 4-methyl-3-hydroxy-hexanoyl-ACP hydro-lyase (EC 4.2.1.59), no gene assigned.
- 4-methyl-trans-hex-2-enoyl-ACP + H+ + NADPH => 4-methyl-hexanoyl-ACP + NADP+ in the cytosol. 4mthex2eACP[c][e]:nad[c]P+ oxidoreductase (A-specific) (EC 1.3.1.10), encoded by g.214743.CDS.5964.
- 4-methyl-hexanoyl-ACP + H+ + Malonyl-[acyl-carrier protein] => 6-methyl-3-oxo-octanoyl-ACP + acyl carrier protein + CO2 in the cytosol. 4-methyl-hexanoyl-ACPmalonyl-[acyl-carrier-protein] C-acyltransferase (decarboxylating) (EC 2.3.1.41), encoded by g.214743.CDS.4395 and (g.214743.CDS.3123 or g.214743.CDS.4252 or g.214743.CDS.5811 or g.214743.CDS.2009).
- 6-methyl-3-oxo-octanoyl-ACP + H+ + NADPH <=> 6-methyl-3-hydroxy-octanoyl-ACP + NADP+ in the cytosol. 6-methyl-3-oxo-octanoyl-ACPNADP+ oxidoreductase (EC 1.1.1.100), encoded by g.214743.CDS.5433 or g.214743.CDS.5314 or g.214743.CDS.1401 or g.214743.CDS.526 or g.214743.CDS.396 or g.214743.CDS.673 or g.214743.CDS.1382 or g.214743.CDS.1672 or g.214743.CDS.2571 or g.214743.CDS.3648 or g.214743.CDS.2368 or g.214743.CDS.1100 or g.214743.CDS.2881 or g.214743.CDS.2993 or g.214743.CDS.1614 or g.214743.CDS.3657 or g.214743.CDS.2100 or g.214743.CDS.2504 or g.214743.CDS.149 or g.214743.CDS.3752 or g.214743.CDS.1122 or g.214743.CDS.5443 or g.214743.CDS.3189 or g.214743.CDS.2070 or g.214743.CDS.2124 or g.214743.CDS.3772 or g.214743.CDS.2446 or g.214743.CDS.3349 or g.214743.CDS.5686 or g.214743.CDS.2717 or g.214743.CDS.2323 or g.214743.CDS.3057 or g.214743.CDS.869 or g.214743.CDS.704 or g.214743.CDS.2946 or g.214743.CDS.5094.
- 6-methyl-3-hydroxy-octanoyl-ACP => 6-methyl-trans-oct-2-enoyl-ACP + H2O in the cytosol. 6-methyl-3-hydroxy-octanoyl-ACP hydro-lyase (EC 4.2.1.59), no gene assigned.
- 6-methyl-trans-oct-2-enoyl-ACP + H+ + NADPH => 6-methyl-octanoyl-ACP + NADP+ in the cytosol. 6mtoct2eACP[c][e]:nad[c]P+ oxidoreductase (A-specific) (EC 1.3.1.10), encoded by g.214743.CDS.5964.
- 6-methyl-octanoyl-ACP + H+ + Malonyl-[acyl-carrier protein] => 8-methyl-3-oxo-decanoyl-ACP + acyl carrier protein + CO2 in the cytosol. 6-methyl-octanoyl-ACPmalonyl-[acyl-carrier-protein] C-acyltransferase (decarboxylating) (EC 2.3.1.41), encoded by g.214743.CDS.4395 and (g.214743.CDS.5811 or g.214743.CDS.2009 or g.214743.CDS.3123 or g.214743.CDS.4252).
- 8-methyl-3-oxo-decanoyl-ACP + H+ + NADPH <=> 8-methyl-3-hydroxy-decanoyl-ACP + NADP+ in the cytosol. 8-methyl-3-oxo-decanoyl-ACPNADP+ oxidoreductase (EC 1.1.1.100), encoded by g.214743.CDS.396 or g.214743.CDS.673 or g.214743.CDS.526 or g.214743.CDS.1401 or g.214743.CDS.5314 or g.214743.CDS.5433 or g.214743.CDS.2368 or g.214743.CDS.3648 or g.214743.CDS.1672 or g.214743.CDS.1382 or g.214743.CDS.2571 or g.214743.CDS.2881 or g.214743.CDS.1100 or g.214743.CDS.1614 or g.214743.CDS.3657 or g.214743.CDS.2993 or g.214743.CDS.2504 or g.214743.CDS.2100 or g.214743.CDS.149 or g.214743.CDS.1122 or g.214743.CDS.3752 or g.214743.CDS.3772 or g.214743.CDS.2124 or g.214743.CDS.2446 or g.214743.CDS.2070 or g.214743.CDS.3189 or g.214743.CDS.5443 or g.214743.CDS.3349 or g.214743.CDS.2717 or g.214743.CDS.5686 or g.214743.CDS.869 or g.214743.CDS.2323 or g.214743.CDS.3057 or g.214743.CDS.704 or g.214743.CDS.5094 or g.214743.CDS.2946.
- 8-methyl-3-hydroxy-decanoyl-ACP => 8-methyl-trans-dec-2-enoyl-ACP + H2O in the cytosol. 8-methyl-3-hydroxy-decanoyl-ACP hydro-lyase (EC 4.2.1.59), no gene assigned.
- 8-methyl-trans-dec-2-enoyl-ACP + H+ + NADPH => 8-methyl-decanoyl-ACP + NADP+ in the cytosol. 8mtdec2eACP[c][e]:nad[c]P+ oxidoreductase (A-specific) (EC 1.3.1.10), encoded by g.214743.CDS.5964.
- 8-methyl-decanoyl-ACP + H+ + Malonyl-[acyl-carrier protein] => 10-methyl-3-oxo-dodecanoyl-ACP + acyl carrier protein + CO2 in the cytosol. 8-methyl-decanoyl-ACPmalonyl-[acyl-carrier-protein] C-acyltransferase (decarboxylating) (EC 2.3.1.41), encoded by g.214743.CDS.4395 and (g.214743.CDS.2009 or g.214743.CDS.5811 or g.214743.CDS.3123 or g.214743.CDS.4252).
- 10-methyl-3-oxo-dodecanoyl-ACP + H+ + NADPH <=> 10-methyl-3-hydroxy-dodecanoyl-ACP + NADP+ in the cytosol. 10-methyl-3-oxo-dodecanoyl-ACPNADP+ oxidoreductase (EC 1.1.1.100), encoded by g.214743.CDS.3349 or g.214743.CDS.3772 or g.214743.CDS.2446 or g.214743.CDS.2124 or g.214743.CDS.2070 or g.214743.CDS.3189 or g.214743.CDS.5443 or g.214743.CDS.2717 or g.214743.CDS.5686 or g.214743.CDS.704 or g.214743.CDS.869 or g.214743.CDS.2323 or g.214743.CDS.3057 or g.214743.CDS.5094 or g.214743.CDS.2946 or g.214743.CDS.2368 or g.214743.CDS.3648 or g.214743.CDS.2571 or g.214743.CDS.1382 or g.214743.CDS.1672 or g.214743.CDS.673 or g.214743.CDS.396 or g.214743.CDS.526 or g.214743.CDS.1401 or g.214743.CDS.5314 or g.214743.CDS.5433 or g.214743.CDS.1614 or g.214743.CDS.3657 or g.214743.CDS.2993 or g.214743.CDS.2881 or g.214743.CDS.1100 or g.214743.CDS.149 or g.214743.CDS.2504 or g.214743.CDS.2100 or g.214743.CDS.1122 or g.214743.CDS.3752.
- 10-methyl-3-hydroxy-dodecanoyl-ACP => 10-methyl-trans-dodec-2-enoyl-ACP + H2O in the cytosol. 10-methyl-3-hydroxy-dodecanoyl-ACP hydro-lyase (EC 4.2.1.59), no gene assigned.
- 10-methyl-trans-dodec-2-enoyl-ACP + H+ + NADPH => 10-methyl-dodecanoyl-ACP + NADP+ in the cytosol. 10mtddec2eACP[c][e]:nad[c]P+ oxidoreductase (A-specific) (EC 1.3.1.10), encoded by g.214743.CDS.5964.
- 10-methyl-dodecanoyl-ACP + H+ + Malonyl-[acyl-carrier protein] => 12-methyl-3-oxo-tetra-decanoyl-ACP + acyl carrier protein + CO2 in the cytosol. 10-methyl-dodecanoyl-ACPmalonyl-[acyl-carrier-protein] C-acyltransferase (decarboxylating) (EC 2.3.1.41), encoded by (g.214743.CDS.3123 or g.214743.CDS.4252 or g.214743.CDS.2009 or g.214743.CDS.5811) and g.214743.CDS.4395.
- 12-methyl-3-oxo-tetra-decanoyl-ACP + H+ + NADPH <=> 12-methyl-3-hydroxy-tetra-decanoyl-ACP + NADP+ in the cytosol. 12-methyl-3-oxo-tetra-decanoyl-ACPNADP+ oxidoreductase (EC 1.1.1.100), encoded by g.214743.CDS.5443 or g.214743.CDS.3189 or g.214743.CDS.2070 or g.214743.CDS.2446 or g.214743.CDS.2124 or g.214743.CDS.3772 or g.214743.CDS.3349 or g.214743.CDS.5686 or g.214743.CDS.2717 or g.214743.CDS.3057 or g.214743.CDS.2323 or g.214743.CDS.869 or g.214743.CDS.704 or g.214743.CDS.2946 or g.214743.CDS.5094 or g.214743.CDS.5433 or g.214743.CDS.5314 or g.214743.CDS.1401 or g.214743.CDS.526 or g.214743.CDS.396 or g.214743.CDS.673 or g.214743.CDS.1382 or g.214743.CDS.1672 or g.214743.CDS.2571 or g.214743.CDS.3648 or g.214743.CDS.2368 or g.214743.CDS.1100 or g.214743.CDS.2881 or g.214743.CDS.2993 or g.214743.CDS.3657 or g.214743.CDS.1614 or g.214743.CDS.2100 or g.214743.CDS.2504 or g.214743.CDS.149 or g.214743.CDS.3752 or g.214743.CDS.1122.
- 12-methyl-3-hydroxy-tetra-decanoyl-ACP => 12-methyl-trans-tetra-dec-2-enoyl-ACP + H2O in the cytosol. 12-methyl-3-hydroxy-tetra-decanoyl-ACP hydro-lyase (EC 4.2.1.59), no gene assigned.
- 12-methyl-trans-tetra-dec-2-enoyl-ACP + H+ + NADPH => 12-methyl-tetra-decanoyl-ACP + NADP+ in the cytosol. 12mtmrs2eACP[c][e]:nad[c]P+ oxidoreductase (A-specific) (EC 1.3.1.10), encoded by g.214743.CDS.5964.
- 12-methyl-tetra-decanoyl-ACP + H+ + Malonyl-[acyl-carrier protein] => 14-methyl-3-oxo-hexa-decanoyl-ACP + acyl carrier protein + CO2 in the cytosol. 12-methyl-tetra-decanoyl-ACPmalonyl-[acyl-carrier-protein] C-acyltransferase (decarboxylating) (EC 2.3.1.41), encoded by (g.214743.CDS.2009 or g.214743.CDS.5811 or g.214743.CDS.3123 or g.214743.CDS.4252) and g.214743.CDS.4395.
- 14-methyl-3-oxo-hexa-decanoyl-ACP + H+ + NADPH <=> 14-methyl-3-hydroxy-hexa-decanoyl-ACP + NADP+ in the cytosol. 14-methyl-3-oxo-hexa-decanoyl-ACPNADP+ oxidoreductase (EC 1.1.1.100), encoded by g.214743.CDS.704 or g.214743.CDS.3057 or g.214743.CDS.2323 or g.214743.CDS.869 or g.214743.CDS.5094 or g.214743.CDS.2946 or g.214743.CDS.3349 or g.214743.CDS.2124 or g.214743.CDS.2446 or g.214743.CDS.3772 or g.214743.CDS.3189 or g.214743.CDS.5443 or g.214743.CDS.2070 or g.214743.CDS.5686 or g.214743.CDS.2717 or g.214743.CDS.149 or g.214743.CDS.2504 or g.214743.CDS.2100 or g.214743.CDS.1122 or g.214743.CDS.3752 or g.214743.CDS.2368 or g.214743.CDS.1382 or g.214743.CDS.1672 or g.214743.CDS.2571 or g.214743.CDS.3648 or g.214743.CDS.526 or g.214743.CDS.396 or g.214743.CDS.673 or g.214743.CDS.5433 or g.214743.CDS.1401 or g.214743.CDS.5314 or g.214743.CDS.2993 or g.214743.CDS.1614 or g.214743.CDS.3657 or g.214743.CDS.1100 or g.214743.CDS.2881.
- 14-methyl-3-hydroxy-hexa-decanoyl-ACP => 14-methyl-trans-hexa-dec-2-enoyl-ACP + H2O in the cytosol. 14-methyl-3-hydroxy-hexa-decanoyl-ACP hydro-lyase (EC 4.2.1.59), no gene assigned.
- 14-methyl-trans-hexa-dec-2-enoyl-ACP + H+ + NADPH => 14-methyl-hexa-decanoyl-ACP + NADP+ in the cytosol. 14mtpalm2eACP[c][e]:nad[c]P+ oxidoreductase (A-specific) (EC 1.3.1.10), encoded by g.214743.CDS.5964.
- 14-methyl-trans-hexa-dec-2-enoyl-ACP + H+ + NADH => 14-methyl-hexa-decanoyl-ACP + NAD+ in the cytosol. 14-methyl-trans-hexa-dec-2-enoyl-ACPNAD+ oxidoreductase (A-specific) (EC 1.3.1.9), encoded by g.214743.CDS.2308.
- 12-methyl-trans-tetra-dec-2-enoyl-ACP + H+ + NADH => 12-methyl-tetra-decanoyl-ACP + NAD+ in the cytosol. 12-methyl-trans-tetra-dec-2-enoyl-ACPNAD+ oxidoreductase (A-specific) (EC 1.3.1.9), encoded by g.214743.CDS.2308.
- 10-methyl-trans-dodec-2-enoyl-ACP + H+ + NADH => 10-methyl-dodecanoyl-ACP + NAD+ in the cytosol. 10-methyl-trans-dodec-2-enoyl-ACPNAD+ oxidoreductase (A-specific) (EC 1.3.1.9), encoded by g.214743.CDS.2308.
- 8-methyl-trans-dec-2-enoyl-ACP + H+ + NADH => 8-methyl-decanoyl-ACP + NAD+ in the cytosol. 8-methyl-trans-dec-2-enoyl-ACPNAD+ oxidoreductase (A-specific) (EC 1.3.1.9), encoded by g.214743.CDS.2308.
- 6-methyl-trans-oct-2-enoyl-ACP + H+ + NADH => 6-methyl-octanoyl-ACP + NAD+ in the cytosol. 6-methyl-trans-oct-2-enoyl-ACPNAD+ oxidoreductase (A-specific) (EC 1.3.1.9), encoded by g.214743.CDS.2308.
- 4-methyl-trans-hex-2-enoyl-ACP + H+ + NADH => 4-methyl-hexanoyl-ACP + NAD+ in the cytosol. 4-methyl-trans-hex-2-enoyl-ACPNAD+ oxidoreductase (A-specific) (EC 1.3.1.9), encoded by g.214743.CDS.2308.
- H+ + NADH + trans-Dec-2-enoyl-[acyl-carrier protein] => Decanoyl-ACP (n-C10:0ACP) + NAD+ in the cytosol. enoyl-[acyl-carrier-protein] reductase (NADH) (n-C10:0) (EC 1.3.1.9), encoded by g.214743.CDS.2308.
- Decanoyl-ACP (n-C10:0ACP) + H+ + Malonyl-[acyl-carrier protein] => 3-Oxododecanoyl-[acyl-carrier protein] + acyl carrier protein + CO2 in the cytosol. 3-oxoacyl-[acyl-carrier-protein] synthase (n-C12:0) (EC 2.3.1.41), encoded by (g.214743.CDS.2009 or g.214743.CDS.5811 or g.214743.CDS.4252 or g.214743.CDS.3123) and g.214743.CDS.4395.
- 3-Oxododecanoyl-[acyl-carrier protein] + H+ + NADPH <=> (R)-3-Hydroxydodecanoyl-[acyl-carrier protein] + NADP+ in the cytosol. 3-oxoacyl-[acyl-carrier-protein] reductase (n-C12:0) (EC 1.1.1.100), encoded by g.214743.CDS.1382 or g.214743.CDS.2571 or g.214743.CDS.1672 or g.214743.CDS.3648 or g.214743.CDS.2368 or g.214743.CDS.5433 or g.214743.CDS.5314 or g.214743.CDS.1401 or g.214743.CDS.526 or g.214743.CDS.396 or g.214743.CDS.673 or g.214743.CDS.2993 or g.214743.CDS.1614 or g.214743.CDS.3657 or g.214743.CDS.1100 or g.214743.CDS.2881 or g.214743.CDS.149 or g.214743.CDS.2100 or g.214743.CDS.2504 or g.214743.CDS.3752 or g.214743.CDS.1122 or g.214743.CDS.3349 or g.214743.CDS.3189 or g.214743.CDS.5443 or g.214743.CDS.2070 or g.214743.CDS.2446 or g.214743.CDS.2124 or g.214743.CDS.3772 or g.214743.CDS.5686 or g.214743.CDS.2717 or g.214743.CDS.704 or g.214743.CDS.3057 or g.214743.CDS.2323 or g.214743.CDS.869 or g.214743.CDS.2946 or g.214743.CDS.5094.
- H+ + NADPH + trans-Dec-2-enoyl-[acyl-carrier protein] => Decanoyl-ACP (n-C10:0ACP) + NADP+ in the cytosol. enoyl-[acyl-carrier-protein] reductase (NADPH) (n-C10:0) (EC 1.3.1.10), encoded by g.214743.CDS.5964.
- 10-methyl-trans-undec-2-enoyl-ACP + H+ + NADPH => 10-methyl-undecanoyl-ACP + NADP+ in the cytosol. 10mtundec2eACP[c][e]:nad[c]P+ oxidoreductase (A-specific) (EC 1.3.1.10), encoded by g.214743.CDS.5964.